Pathway: D-Amino acid metabolism - Actinobacillus porcitonsillarum
KEGG pathway apor00470
Organism: Actinobacillus porcitonsillarum (Prokaryotes > Bacteria > other Gammaproteobacteria > Actinobacillus)
Projected from a reference pathway through KEGG orthologs, so not all of it need apply to this organism.
Class: Metabolism > Metabolism of other amino acids

Reactions
- L-Arginine <=> D-Arginine (R00567, EC 5.1.1.10). Catalysed by amino-acid racemase: DDU33_00605.
- L-Alanine <=> D-Alanine (R00401, EC 5.1.1.1). Catalysed by alanine racemase: alr (DDU33_10395).
- D-Alanine => D-Alanyl-D-alanine. ATP + 2 D-Alanine <=> ADP + Orthophosphate + D-Alanyl-D-alanine (R01150, EC 6.3.2.4). Catalysed by D-alanine-D-alanine ligase: DDU33_04340.
- L-Glutamine <=> D-Glutamine (R00579, EC 5.1.1.10). Catalysed by amino-acid racemase: DDU33_00605.
- D-Glutamate => UDP-N-acetylmuramoyl-L-alanyl-D-glutamate. ATP + UDP-N-acetylmuramoyl-L-alanine + D-Glutamate <=> ADP + Orthophosphate + UDP-N-acetylmuramoyl-L-alanyl-D-glutamate (R02783, EC 6.3.2.9). Catalysed by UDP-N-acetylmuramoylalanine--D-glutamate ligase: DDU33_01275.
- L-Glutamate <=> D-Glutamate (R00260, EC 5.1.1.3). Catalysed by glutamate racemase: DDU33_01985.
- L-Serine <=> D-Serine (R00589, EC 5.1.1.10). Catalysed by amino-acid racemase: DDU33_00605.
- L-Ornithine <=> D-Ornithine (R00672, EC 5.1.1.10). Catalysed by amino-acid racemase: DDU33_00605.
- L-Cysteine <=> D-Cysteine (R00903, EC 5.1.1.10). Catalysed by amino-acid racemase: DDU33_00605.
- LL-2,6-Diaminoheptanedioate <=> meso-2,6-Diaminoheptanedioate (R02735, EC 5.1.1.7). Catalysed by diaminopimelate epimerase: DDU33_02535.
- meso-2,6-Diaminoheptanedioate => L-Lysine. meso-2,6-Diaminoheptanedioate <=> L-Lysine + CO2 (R00451, EC 4.1.1.20). Catalysed by diaminopimelate decarboxylase: lysA (DDU33_02215).
- L-Lysine <=> D-Lysine (R00460, EC 5.1.1.10). Catalysed by amino-acid racemase: DDU33_00605.
